Organism: Skermanella aerolata. Proteins placed by automatic annotation (unreviewed entries).

Sub-pathway: glutathione from L-cysteine and L-glutamate
Step 2 of 2: glutathione synthase (EC 6.3.2.3). Genes: gshB (SAE02_23740, A0A512DP34)
  gamma-L-glutamyl-L-cysteine + glycine + ATP = glutathione + ADP + phosphate + H(+) [RHEA:13557]

Pathway: glutathione biosynthesis (sulfur metabolism) in Skermanella aerolata.
